Coenzyme metabolism > chlorophyll metabolism > chlorophyll biosynthesis > Mg-protoporphyrin IX monomethylester cyclase complex
Populus trichocarpa, MapMan bin assignment (PLAZA 5.0)

Identifier: 7.13.1.3
Parent bin: Coenzyme metabolism > chlorophyll metabolism > chlorophyll biosynthesis
Child terms with annotated genes: Coenzyme metabolism > chlorophyll metabolism > chlorophyll biosynthesis > Mg-protoporphyrin IX monomethylester cyclase complex > catalytic component CRD1 (2); Coenzyme metabolism > chlorophyll metabolism > chlorophyll biosynthesis > Mg-protoporphyrin IX monomethylester cyclase complex > scaffolding component LCAA (1)

Coenzyme metabolism > chlorophyll metabolism > chlorophyll biosynthesis > Mg-protoporphyrin IX monomethylester cyclase complex > catalytic component CRD1 (2):
LOC7458885, LOC7495664

Coenzyme metabolism > chlorophyll metabolism > chlorophyll biosynthesis > Mg-protoporphyrin IX monomethylester cyclase complex > scaffolding component LCAA (1):
- LOC7465197 (uncharacterized LOC7465197)
